Spinocerebellar ataxia - Pteropus alecto (black flying fox)
KEGG pathway pale05017
Organism: Pteropus alecto (black flying fox) (Eukaryotes > Animals > Mammals > Chiroptera)
Derived from the reference map by orthology, which does not show that the pathway is active here.
Class: Human Diseases > Neurodegenerative disease

Interactions and regulation (reference wiring, genes placed by orthology):
- L-Glutamate activates GRM1 and GRIA1/GRIA2/102892117 [GRIA3].
- GRM1 activates 102877919 [GNAQ].
- 102877919 [GNAQ] activates PLCB3 group (PLCB3, PLCB4, PLCB1, PLCB2).
- PLCB3 group activates Diacylglycerol and D-myo-Inositol 1,4,5-trisphosphate.
- D-myo-Inositol 1,4,5-trisphosphate activates ITPR1/ITPR2/ITPR3.
- Diacylglycerol activates PRKCA/PRKCB/PRKCG.
- PRKCA/PRKCB/PRKCG has lost its interaction with TRPC3.
- Calcium cation activates RYR1.
- ATXN2/ATXN2L/ATXN3 activates ITPR1/ITPR2/ITPR3.
- PDYN activates GRIN1 group (GRIN1, GRIN2A, GRIN2B, GRIN2C, GRIN2D, GRIN3A, GRIN3B).
- OMA1 activates OPA1.
- PRKCA/PRKCB/PRKCG inhibits TRPC3.
- SPTBN2 inhibits GRM1.
- ATXN3 indirectly inhibits the complex of PSMA6 group (PSMA6, PSMA2, PSMA4, PSMA7, PSMA8, PSMA5, PSMA1, PSMA3, PSMB6, PSMB7, PSMB3, PSMB2, PSMB5, PSMB1, PSMB4, 102897696 [PSMA4]) + PSMC2 group (PSMC2, PSMC1, PSMC4, PSMC6, PSMC3, PSMC5, PSMD2, PSMD1, PSMD3, PSMD9, PSMD12, PSMD11, PSMD6, PSMD7, PSMD13, PSMD4, PSMD14, PSMD8, ADRM1, SEM1).
- The complex of ERN1 + TRAF2 activates MAP3K5.
- MAP3K5 activates MAPK10/MAPK9/MAPK8.
- ATXN1L/ATXN1 inhibits KAT5.
- The complex of KAT5 + RORA has lost its interaction with ITPR1, ATP2A1/ATP2A2/ATP2A3, TRPC3, SLC1A6 and GRM1.
- AMBRA1 activates BECN1/BECN2 by phosphorylation.
- ATXN3 has lost its interaction with BECN1/BECN2.
- PUM2/PUM1 has lost its interaction with ATXN1L/ATXN1.
- MTOR inhibits ULK1/ULK2 by phosphorylation.
- PIK3C3 activates 1-Phosphatidyl-1D-myo-inositol 3-phosphate.
- 1-Phosphatidyl-1D-myo-inositol 3-phosphate activates WIPI2/WIPI1.
- ATG2A/ATG2B binds WIPI2/WIPI1.
- TBP/TBPL1/TBPL2 has lost its interaction with XBP1 and MYOD1.
- TBP/TBPL1/TBPL2 inhibits RBPJL/RBPJ, SP1, GTF2B and NFYA.
- RELN activates VLDLR.
- VLDLR binds DAB1.
- DAB1 activates PIK3CB group (PIK3CB, PIK3CA, PIK3CD, PIK3R1, PIK3R2, 102891637 [PIK3R1_2_3]).
- PIK3CB group activates AKT3/AKT1/AKT2.

Genes:
- PIK3C3 (102897610): phosphatidylinositol 3-kinase catalytic subunit type 3 [K00914; EC 2.7.1.137]
- PIK3CB (102880320): phosphatidylinositol 4,5-bisphosphate 3-kinase catalytic subunit beta isoform [K00922; EC 2.7.1.153]
- PIK3CA (102889227): phosphatidylinositol 4,5-bisphosphate 3-kinase catalytic subunit alpha isoform [K00922; EC 2.7.1.153]
- PIK3CD (102889576): LOW QUALITY PROTEIN: phosphatidylinositol 4,5-bisphosphate 3-kinase catalytic subunit delta isoform [K00922; EC 2.7.1.153]
- PIK3R1 (102879163): phosphatidylinositol 3-kinase regulatory subunit alpha isoform X1 [K02649]
- PIK3R2 (102879453): phosphatidylinositol 3-kinase regulatory subunit beta [K02649]
- 102891637: phosphoinositide-3-kinase regulatory subunit alpha/beta/delta [K02649]
- PRKCA (102887078): protein kinase C alpha type [K02677; EC 2.7.11.13]
- PSMA1 (102894037): proteasome subunit alpha type-1 [K02725; EC 3.4.25.1]
- PSMA2 (102879715): proteasome subunit alpha type-2 isoform X1 [K02726; EC 3.4.25.1]
- PSMA3 (102894267): proteasome subunit alpha type-3 [K02727; EC 3.4.25.1]
- PSMA4 (102878197): proteasome subunit alpha type-4 [K02728; EC 3.4.25.1]
- 102897696: LOW QUALITY PROTEIN: proteasome subunit alpha type-4 [K02728; EC 3.4.25.1]
- PSMA5 (102891315): proteasome subunit alpha type-5 [K02729; EC 3.4.25.1]
- PSMA6 (102891292): proteasome subunit alpha type-6 [K02730; EC 3.4.25.1]
- PSMA7 (102885699): proteasome subunit alpha type-7 [K02731; EC 3.4.25.1]
- PSMA8 (102894592): proteasome subunit alpha-type 8 isoform X2 [K02731; EC 3.4.25.1]
- PSMB1 (102882977): proteasome subunit beta type-1 [K02732; EC 3.4.25.1]
- PSMB2 (102898389): proteasome subunit beta type-2 [K02734; EC 3.4.25.1]
- PSMB3 (102891499): proteasome subunit beta type-3 [K02735; EC 3.4.25.1]
- PSMB4 (102891793): proteasome subunit beta type-4 [K02736; EC 3.4.25.1]
- PSMB5 (102884326): proteasome subunit beta type-5 [K02737; EC 3.4.25.1]
- PSMB6 (102895036): proteasome subunit beta type-6 [K02738; EC 3.4.25.1]
- PSMB7 (102892199): proteasome subunit beta type-7 [K02739; EC 3.4.25.1]
- PSMD2 (102897894): 26S proteasome non-ATPase regulatory subunit 2 [K03028]
- PSMD4 (102889930): 26S proteasome non-ATPase regulatory subunit 4 isoform X3 [K03029]
- PSMD14 (102887112): 26S proteasome non-ATPase regulatory subunit 14 [K03030]
- PSMD8 (102886821): 26S proteasome non-ATPase regulatory subunit 8 isoform X2 [K03031]
- PSMD1 (102886967): 26S proteasome non-ATPase regulatory subunit 1 isoform X1 [K03032]
- PSMD3 (102882440): 26S proteasome non-ATPase regulatory subunit 3 [K03033]
- PSMD12 (102893083): 26S proteasome non-ATPase regulatory subunit 12 [K03035]
- PSMD11 (102884968): 26S proteasome non-ATPase regulatory subunit 11 [K03036]
- PSMD6 (102881301): 26S proteasome non-ATPase regulatory subunit 6 isoform X1 [K03037]
- PSMD7 (102890061): 26S proteasome non-ATPase regulatory subunit 7 [K03038]
- PSMD13 (102887518): 26S proteasome non-ATPase regulatory subunit 13 [K03039]
- PSMC2 (102889962): 26S proteasome regulatory subunit 7 [K03061]
- PSMC1 (102885558): 26S proteasome regulatory subunit 4 [K03062]
- PSMC4 (102897803): 26S proteasome regulatory subunit 6B [K03063]
- PSMC6 (102883850): 26S proteasome regulatory subunit 10B [K03064]
- PSMC3 (102881183): 26S proteasome regulatory subunit 6A [K03065]
- PSMC5 (102898429): 26S proteasome regulatory subunit 8 [K03066]
- TBP (102883227): TATA-box-binding protein [K03120]
- TBPL1 (102892522): TATA box-binding protein-like protein 1 [K03120]
- TBPL2 (102898783): TATA box-binding protein-like protein 2 [K03120]
- GTF2B (102885364): transcription initiation factor IIB isoform X2 [K03124]
- TRAF2 (102889343): TNF receptor-associated factor 2 isoform X1 [K03173; EC 2.3.2.27]
- CACNA1A (102891789): voltage-dependent P/Q-type calcium channel subunit alpha-1A [K04344]
- MAP3K5 (102888994): mitogen-activated protein kinase kinase kinase 5 [K04426; EC 2.7.11.25]
- MAPK10 (102885064): mitogen-activated protein kinase 10 isoform X5 [K04440; EC 2.7.11.24]
- MAPK9 (102890689): mitogen-activated protein kinase 9 isoform X1 [K04440; EC 2.7.11.24]
- MAPK8 (102892777): mitogen-activated protein kinase 8 isoform X1 [K04440; EC 2.7.11.24]
- AKT3 (102879337): RAC-gamma serine/threonine-protein kinase isoform X1 [K04456; EC 2.7.11.1]
- AKT1 (102885144): RAC-alpha serine/threonine-protein kinase isoform X1 [K04456; EC 2.7.11.1]
- AKT2 (102898305): LOW QUALITY PROTEIN: RAC-beta serine/threonine-protein kinase [K04456; EC 2.7.11.1]
- GRM1 (102878912): metabotropic glutamate receptor 1 isoform X1 [K04603]
- 102877919: guanine nucleotide-binding protein G(q) subunit alpha [K04634]
- SP1 (102894100): transcription factor Sp1 isoform X1 [K04684]
- KCNC3 (102879377): potassium voltage-gated channel Shaw-related subfamily C member 3 [K04889]
- KCND3 (102880031): potassium voltage-gated channel Shal-related subfamily D member 3 [K04893]
- ITPR1 (102894982): inositol 1,4,5-trisphosphate receptor type 1 [K04958]
- ITPR2 (102896356): inositol 1,4,5-trisphosphate receptor type 2 isoform X1 [K04959]
- ITPR3 (102881783): inositol 1,4,5-trisphosphate receptor type 3 [K04960]
- RYR1 (102891286): ryanodine receptor 1 [K04961]
- TRPC3 (102894586): short transient receptor potential channel 3 isoform X1 [K04966]
- GRIA1 (102897005): glutamate receptor 1 isoform X1 [K05197]
- GRIA2 (102891151): glutamate receptor 2 isoform X1 [K05198]
- 102892117: glutamate receptor 3 [K05199]
- GRIN1 (102894415): glutamate receptor ionotropic, NMDA 1 [K05208]
- GRIN2A (102898336): glutamate receptor ionotropic, NMDA 2A [K05209]
- GRIN2B (102882716): glutamate receptor ionotropic, NMDA 2B [K05210]
- GRIN2C (102881285): LOW QUALITY PROTEIN: glutamate receptor ionotropic, NMDA 2C [K05211]
- GRIN2D (102887718): glutamate receptor ionotropic, NMDA 2D [K05212]
- GRIN3A (102895744): glutamate receptor ionotropic, NMDA 3A isoform X2 [K05213]
- GRIN3B (102889943): LOW QUALITY PROTEIN: glutamate receptor ionotropic, NMDA 3B [K05214]
- SLC1A6 (102895041): solute carrier family 1 (high affinity glutamate/aspartate transporter), member 6 [K05617]
- ATP2A1 (102884591): sarcoplasmic/endoplasmic reticulum calcium ATPase 1 [K05853; EC 7.2.2.10]
- ATP2A2 (102885489): sarcoplasmic/endoplasmic reticulum calcium ATPase 2 [K05853; EC 7.2.2.10]
- ATP2A3 (102885534): sarcoplasmic/endoplasmic reticulum calcium ATPase 3 [K05853; EC 7.2.2.10]
- PLCB3 (102879238): 1-phosphatidylinositol 4,5-bisphosphate phosphodiesterase beta-3 [K05858; EC 3.1.4.11]
- PLCB4 (102885207): 1-phosphatidylinositol 4,5-bisphosphate phosphodiesterase beta-4 isoform X1 [K05858; EC 3.1.4.11]
- PLCB1 (102885781): 1-phosphatidylinositol 4,5-bisphosphate phosphodiesterase beta-1 [K05858; EC 3.1.4.11]
- PLCB2 (102885953): 1-phosphatidylinositol 4,5-bisphosphate phosphodiesterase beta-2 [K05858; EC 3.1.4.11]
- VDAC1 (102887036): voltage-dependent anion-selective channel protein 1 [K05862]
- SLC25A4 (102878001): ADP/ATP translocase 1 [K05863]
- 102885895: solute carrier family 25 (mitochondrial adenine nucleotide translocator), member 4/5/6/31 [K05863]
- SLC25A6 (102896364): ADP/ATP translocase 3 [K05863]
- SLC25A5 (102896575): ADP/ATP translocase 2 [K05863]
- SLC25A31 (102897294): ADP/ATP translocase 4 [K05863]
- RBPJL (102882176): recombining binding protein suppressor of hairless-like protein isoform X1 [K06053]
- RBPJ (102898780): recombining binding protein suppressor of hairless isoform X1 [K06053]
- RELN (102898395): reelin isoform X2 [K06249; EC 3.4.21.-]
- ADRM1 (102886449): proteasomal ubiquitin receptor ADRM1 isoform X1 [K06691]
- PSMD9 (102878638): 26S proteasome non-ATPase regulatory subunit 9 [K06693]
- MTOR (102885092): serine/threonine-protein kinase mTOR [K07203; EC 2.7.11.1]
- NFYA (102885407): nuclear transcription factor Y subunit alpha isoform X2 [K08064]
- ULK2 (102895828): serine/threonine-protein kinase ULK2 isoform X2 [K08269; EC 2.7.11.1]
- ATG13 (102897990): autophagy-related protein 13 isoform X1 [K08331]
- PIK3R4 (102892160): phosphoinositide 3-kinase regulatory subunit 4 isoform X1 [K08333; EC 2.7.11.1]
- BECN1 (102877943): beclin-1 isoform X2 [K08334]
- BECN2 (102878296): beclin-2 [K08334]
- RORA (102895436): LOW QUALITY PROTEIN: nuclear receptor ROR-alpha [K08532]
- 102879159: cytochrome c [K08738]
- 102893036: cytochrome c [K08738]
- ERN1 (102888330): LOW QUALITY PROTEIN: serine/threonine-protein kinase/endoribonuclease IRE1 [K08852; EC 2.7.11.1, 3.1.26.-]
- AFG3L2 (102885488): AFG3 family protein [K08956; EC 3.4.24.-]
- XBP1 (102882851): LOW QUALITY PROTEIN: X-box-binding protein 1 [K09027]
- MYOD1 (102887963): myoblast determination protein 1 [K09064]
- PPIF (102895596): peptidyl-prolyl cis-trans isomerase F, mitochondrial [K09565; EC 5.2.1.8]
- SEM1 (102881642): 26S proteasome complex subunit SEM1 [K10881]
- KAT5 (102887245): histone acetyltransferase KAT5 isoform X1 [K11304; EC 2.3.1.48]
- ATXN3 (102887979): ataxin-3 [K11863; EC 3.4.22.-]
- NOP56 (102880189): nucleolar protein 56 [K14564]
- VDAC2 (102898192): voltage-dependent anion-selective channel protein 2 [K15040]
- VDAC3 (102892527): voltage-dependent anion-selective channel protein 3 isoform X1 [K15041]
- PDYN (102880963): proenkephalin-B [K15840]
- OPA1 (102890381): LOW QUALITY PROTEIN: dynamin-like 120 kDa protein, mitochondrial [K17079; EC 3.6.5.5]
- RB1CC1 (102897973): RB1-inducible coiled-coil protein 1 isoform X1 [K17589]
- TWNK (102897253): twinkle protein, mitochondrial isoform X1 [K17680; EC 5.6.2.3]
- ATG14 (102899026): beclin 1-associated autophagy-related key regulator [K17889]
- ATG2A (102895655): autophagy-related protein 2 homolog A isoform X1 [K17906]
- ATG2B (102896408): autophagy-related protein 2 homolog B isoform X1 [K17906]
- WIPI2 (102884976): WD repeat domain phosphoinositide-interacting protein 2 isoform X1 [K17908]
- WIPI1 (102890320): WD repeat domain phosphoinositide-interacting protein 1 [K17908]
- PUM2 (102881371): pumilio RNA-binding family [K17943]
- PUM1 (102881608): pumilio RNA-binding family [K17943]
- AMBRA1 (102896507): activating molecule in BECN1-regulated autophagy protein 1 isoform X1 [K17985]
- ATXN10 (102898452): ataxin-10 [K19323]
- BEAN1 (102880245): protein BEAN1 [K19324]
- PRKCB (102880663): protein kinase C beta type [K19662; EC 2.7.11.13]
- PRKCG (102888961): protein kinase C gamma type [K19663; EC 2.7.11.13]
- ATG101 (102884365): autophagy-related protein 101 [K19730]
- VLDLR (102884610): very low-density lipoprotein receptor [K20053]
- DAB1 (102894590): disabled homolog 1 [K20054]
- CIC (102891171): protein capicua homolog isoform X6 [K20225]
- MCU (102896287): calcium uniporter protein, mitochondrial [K20858]
- NRBF2 (102882319): nuclear receptor-binding factor 2 isoform X1 [K21246]
- ULK1 (102893241): serine/threonine-protein kinase ULK1 [K21357; EC 2.7.11.1]
- OMA1 (102895352): metalloendopeptidase OMA1, mitochondrial [K23010; EC 3.4.24.-]
- ATXN1L (102886316): ataxin-1 [K23616]
- ATXN1 (102891517): ataxin-1 [K23616]
- ATXN2 (102881187): ataxin-2 [K23625]
- ATXN2L (102886662): ataxin-2 [K23625]
- FGF14 (102891278): fibroblast growth factor 14 isoform X1 [K23920]
- SPTBN2 (102895582): spectrin beta chain, non-erythrocytic 2 [K23932]
